MapMan bin: Vesicle trafficking > retrograde trafficking > Coat protein I (COPI) coatomer machinery > coat protein recruiting > ARF-GTPase activities
Species: Solanum tuberosum
Database: MapMan bin assignment (Mercator4 v7, UniTato)
Identifier: 22.2.1.2.1
Parent bin: Vesicle trafficking > retrograde trafficking > Coat protein I (COPI) coatomer machinery > coat protein recruiting
Child terms with annotated genes: Vesicle trafficking > retrograde trafficking > Coat protein I (COPI) coatomer machinery > coat protein recruiting > ARF-GTPase activities > ARF-GTPase *(ARF1) (8); Vesicle trafficking > retrograde trafficking > Coat protein I (COPI) coatomer machinery > coat protein recruiting > ARF-GTPase activities > ARF-GTPase *(ARFA) (2); Vesicle trafficking > retrograde trafficking > Coat protein I (COPI) coatomer machinery > coat protein recruiting > ARF-GTPase activities > ARF-GTPase *(ARFC) (1); Vesicle trafficking > retrograde trafficking > Coat protein I (COPI) coatomer machinery > coat protein recruiting > ARF-GTPase activities > ARF-GTPase *(ARFE) (1)

Vesicle trafficking > retrograde trafficking > Coat protein I (COPI) coatomer machinery > coat protein recruiting > ARF-GTPase activities > ARF-GTPase *(ARF1) (8):
- Soltu.DM.01G003520
- Soltu.DM.01G018210
- Soltu.DM.01G040610
- Soltu.DM.01G040620
- Soltu.DM.02G028230
- Soltu.DM.04G014230
- Soltu.DM.05G009030
- Soltu.DM.12G001880

Vesicle trafficking > retrograde trafficking > Coat protein I (COPI) coatomer machinery > coat protein recruiting > ARF-GTPase activities > ARF-GTPase *(ARFA) (2):
Soltu.DM.03G021040, Soltu.DM.06G028150

Vesicle trafficking > retrograde trafficking > Coat protein I (COPI) coatomer machinery > coat protein recruiting > ARF-GTPase activities > ARF-GTPase *(ARFC) (1):
- Soltu.DM.03G000390

Vesicle trafficking > retrograde trafficking > Coat protein I (COPI) coatomer machinery > coat protein recruiting > ARF-GTPase activities > ARF-GTPase *(ARFE) (1):
Soltu.DM.07G001910
